Sulfur metabolism - Amphimedon queenslandica (sponge)
KEGG pathway aqu00920
Organism: Amphimedon queenslandica (sponge) (Eukaryotes > Animals > other Metazoa > Poriferans)
The steps and any description are KEGG's general ones. This genome's genes are matched to them by orthology.
Class: Metabolism > Energy metabolism

Reactions
  Sulfate <=> Adenylyl sulfate. ATP + Sulfate <=> Diphosphate + Adenylyl sulfate (R00529, EC 2.7.7.4). Catalysed by 3'-phosphoadenosine 5'-phosphosulfate synthase: 100637112.
  Adenylyl sulfate => 3'-Phosphoadenylyl sulfate. ATP + Adenylyl sulfate <=> ADP + 3'-Phosphoadenylyl sulfate (R00509, EC 2.7.1.25). Catalysed by 3'-phosphoadenosine 5'-phosphosulfate synthase: 100637112.
  O-Acetyl-L-serine + Hydrogen sulfide => L-Cysteine. O-Acetyl-L-serine + Hydrogen sulfide <=> L-Cysteine + Acetate (R00897, EC 2.5.1.47). Catalysed by cysteine synthase: 100634700.
  3'-Phosphoadenylyl sulfate => Adenylyl sulfate. 3'-Phosphoadenylyl sulfate + H2O <=> Adenylyl sulfate + Orthophosphate (R00508, EC 3.1.3.7). Catalysed by 3'(2'), 5'-bisphosphate nucleotidase: 100640237; Golgi-resident PAP phosphatase: 100635317.
  Sulfite => Sulfate. Sulfite + Oxygen + H2O <=> Sulfate + Hydrogen peroxide (R00533, EC 1.8.3.1). Catalysed by sulfite oxidase: 100638169.
  Hydrogen sulfide => S-Sulfanylglutathione. Hydrogen sulfide + Glutathione + Quinone <=> S-Sulfanylglutathione + Hydroquinone (R11929, EC 1.8.5.8). Catalysed by eukaryotic sulfide quinone oxidoreductase: 100642085.
  Methanethiol => Hydrogen sulfide. Methanethiol + Oxygen + H2O <=> Hydrogen sulfide + Formaldehyde + Hydrogen peroxide (R01851, EC 1.8.3.4). Catalysed by methanethiol oxidase: 100642004.
  Thiosulfate => Sulfite. Thiosulfate + Cyanide ion <=> Sulfite + Thiocyanate (R01931, EC 2.8.1.1). Catalysed by thiosulfate/3-mercaptopyruvate sulfurtransferase: 100633040, 100640049, 105314270.
